phaeogem Halopteris paniculata: NADH repair
Organism: Halopteris paniculata
4 reactions and 4 genes.

1. RXN-12753
   NADH + H2O => (S)-NADHX  (cytosol)

2. (6S)-beta-6-Hydroxy-1,4,5,6-tetrahydronicotinamide-adenine- (4.2.1.93-RXN)
   ATP + (S)-NADHX => H+ + phosphate + NADH + ADP  (cytosol)
   Genes: H_paniculata_contig590_13524_1

3. RXN-12754
   NADH + H2O => (R)-NADHX  (cytosol)

4. (6R)-6beta-hydroxy-1,4,5,6-tetrahydronicotinamide-adenine-dinucleotide 6-epimerase (RXN-12752)
   (R)-NADHX => (S)-NADHX  (cytosol)
   Genes: (H_paniculata_contig4619_11537_1) or (H_paniculata_contig7291_15262_1) or (H_paniculata_contig380_9965_1)